MapMan bin: Vesicle trafficking > endocytic trafficking > ESCRT-mediated sorting > ESCRT-III complex > associated component VPS46/CHMP1
Species: Ceratophyllum demersum
Database: MapMan bin assignment (PLAZA 5.0)
Identifier: 22.4.1.3.5
Parent bin: Vesicle trafficking > endocytic trafficking > ESCRT-mediated sorting > ESCRT-III complex

Genes assigned to this bin (3):
- CDE04G0664
- CDE07G1114
- CDE04G2657
